Regulon: PSME_00044284 targets
Species: Pseudotsuga menziesii
Database: PlantRegMap
Method: promoter scan with the factor's binding motif, no further support

Genes with the motif in their promoter (773):
PSME_00044613 PSME_00037435 PSME_00016382 PSME_00037860 PSME_00035955 PSME_00014851 PSME_00016229 PSME_00021602 PSME_00041045 PSME_00053425 PSME_00043126 PSME_00001616 PSME_00014692 PSME_00048686 PSME_00028330 PSME_00005319 PSME_00015880 PSME_00002058 PSME_00017925 PSME_00057057 PSME_00006529 PSME_00030785 PSME_00038550 PSME_00010417 PSME_00030928
PSME_00039979 PSME_00003657 PSME_00051796 PSME_00018464 PSME_00014236 PSME_00039953 PSME_00056079 PSME_00052246 PSME_00029561 PSME_00009974 PSME_00007370 PSME_00049374 PSME_00005457 PSME_00054429 PSME_00002574 PSME_00041288 PSME_00001547 PSME_00016352 PSME_00037887 PSME_00032626 PSME_00013196 PSME_00013474 PSME_00006901 PSME_00007785 PSME_00006906
PSME_00027778 PSME_00028732 PSME_00042929 PSME_00037450 PSME_00016639 PSME_00036239 PSME_00016894 PSME_00047113 PSME_00000104 PSME_00044624 PSME_00011174 PSME_00035913 PSME_00039623 PSME_00018594 PSME_00015381 PSME_00016223 PSME_00011901 PSME_00008920 PSME_00012903 PSME_00019169 PSME_00041090 PSME_00027482 PSME_00006828 PSME_00031943 PSME_00010378
PSME_00001552 PSME_00043478 PSME_00050408 PSME_00037116 PSME_00022839 PSME_00011278 PSME_00041800 PSME_00023319 PSME_00038290 PSME_00022006 PSME_00047694 PSME_00013096 PSME_00018970 PSME_00044875 PSME_00033727 PSME_00052764 PSME_00016249 PSME_00010080 PSME_00049901 PSME_00002374 PSME_00034609 PSME_00027395 PSME_00012875 PSME_00034883 PSME_00021291
PSME_00017367 PSME_00026372 PSME_00043040 PSME_00047078 PSME_00035944 PSME_00005710 PSME_00030391 PSME_00052907 PSME_00004725 PSME_00053336 PSME_00023613 PSME_00019787 PSME_00008799 PSME_00020463 PSME_00046334 PSME_00053391 PSME_00013765 PSME_00053337 PSME_00001919 PSME_00009955 PSME_00026742 PSME_00009586 PSME_00027589 PSME_00043429 PSME_00045078
PSME_00040993 PSME_00045421 PSME_00043474 PSME_00002653 PSME_00052654 PSME_00013554 PSME_00013266 PSME_00027277 PSME_00020893 PSME_00027853 PSME_00008228 PSME_00018511 PSME_00042769 PSME_00050833 PSME_00014553 PSME_00026957 PSME_00043019 PSME_00011837 PSME_00021254 PSME_00055350 PSME_00007536 PSME_00013053 PSME_00016437 PSME_00010212 PSME_00052734
PSME_00020377 PSME_00013007 PSME_00001548 PSME_00012833 PSME_00002712 PSME_00014922 PSME_00054805 PSME_00051002 PSME_00031244 PSME_00007661 PSME_00033683 PSME_00000794 PSME_00010264 PSME_00053453 PSME_00017136 PSME_00024843 PSME_00034472 PSME_00006820 PSME_00053089 PSME_00053362 PSME_00023940 PSME_00050810 PSME_00034377 PSME_00047166 PSME_00047309
PSME_00047308 PSME_00056603 PSME_00025310 PSME_00004959 PSME_00009780 PSME_00020132 PSME_00005055 PSME_00000324 PSME_00056658 PSME_00013032 PSME_00004020 PSME_00032510 PSME_00044328 PSME_00044243 PSME_00028167 PSME_00052976 PSME_00043733 PSME_00041061 PSME_00015333 PSME_00029175 PSME_00004038 PSME_00010357 PSME_00018524 PSME_00010380 PSME_00028368
PSME_00032492 PSME_00049546 PSME_00014038 PSME_00016445 PSME_00031201 PSME_00030776 PSME_00057113 PSME_00023048 PSME_00022956 PSME_00040049 PSME_00027848 PSME_00023476 PSME_00002069 PSME_00012513 PSME_00049798 PSME_00030216 PSME_00002823 PSME_00007179 PSME_00010289 PSME_00036740 PSME_00008439 PSME_00016932 PSME_00013231 PSME_00052079 PSME_00002654
PSME_00041747 PSME_00022365 PSME_00049136 PSME_00022436 PSME_00005478 PSME_00031687 PSME_00011176 PSME_00012791 PSME_00017334 PSME_00008016 PSME_00045792 PSME_00013424 PSME_00028326 PSME_00041654 PSME_00004845 PSME_00015834 PSME_00011665 PSME_00032203 PSME_00008062 PSME_00042168 PSME_00000610 PSME_00016793 PSME_00004232 PSME_00019839 PSME_00046637
PSME_00012664 PSME_00021293 PSME_00016939 PSME_00033312 PSME_00025450 PSME_00048915 PSME_00000508 PSME_00036717 PSME_00035741 PSME_00021125 PSME_00027320 PSME_00000058 PSME_00048683 PSME_00046012 PSME_00048814 PSME_00037380 PSME_00015035 PSME_00032987 PSME_00047066 PSME_00041756 PSME_00055596 PSME_00013749 PSME_00020638 PSME_00000876 PSME_00015792
PSME_00013238 PSME_00054363 PSME_00019292 PSME_00054695 PSME_00002371 PSME_00038281 PSME_00053767 PSME_00017445 PSME_00009901 PSME_00009828 PSME_00020241 PSME_00054032 PSME_00030782 PSME_00043621 PSME_00004204 PSME_00039672 PSME_00002884 PSME_00022867 PSME_00030835 PSME_00014549 PSME_00004288 PSME_00026747 PSME_00000604 PSME_00037831 PSME_00054713
PSME_00042169 PSME_00049375 PSME_00050135 PSME_00056495 PSME_00017629 PSME_00000246 PSME_00034440 PSME_00014550 PSME_00027757 PSME_00052651 PSME_00048674 PSME_00018484 PSME_00011666 PSME_00004245 PSME_00000951 PSME_00008048 PSME_00044299 PSME_00032283 PSME_00024216 PSME_00014820 PSME_00035803 PSME_00025334 PSME_00042597 PSME_00036295 PSME_00028191
PSME_00006947 PSME_00010178 PSME_00017741 PSME_00005459 PSME_00008362 PSME_00015948 PSME_00002732 PSME_00000482 PSME_00037720 PSME_00036027 PSME_00042018 PSME_00048834 PSME_00039818 PSME_00007953 PSME_00039978 PSME_00011147 PSME_00030056 PSME_00006003 PSME_00031909 PSME_00038662 PSME_00013867 PSME_00014735 PSME_00008562 PSME_00052611 PSME_00055577
PSME_00034948 PSME_00046113 PSME_00022615 PSME_00019312 PSME_00039528 PSME_00032413 PSME_00018869 PSME_00055862 PSME_00055263 PSME_00022762 PSME_00055416 PSME_00040985 PSME_00010506 PSME_00015403 PSME_00007645 PSME_00038196 PSME_00044930 PSME_00009120 PSME_00014426 PSME_00015404 PSME_00021410 PSME_00007007 PSME_00019330 PSME_00053172 PSME_00016921
PSME_00041099 PSME_00004924 PSME_00043473 PSME_00041192 PSME_00017705 PSME_00039196 PSME_00030098 PSME_00011256 PSME_00015382 PSME_00034700 PSME_00012137 PSME_00028998 PSME_00011503 PSME_00050069 PSME_00043642 PSME_00019141 PSME_00020149 PSME_00001282 PSME_00018579 PSME_00050515 PSME_00008137 PSME_00029201 PSME_00031238 PSME_00002337 PSME_00039005
PSME_00027340 PSME_00027155 PSME_00027641 PSME_00016871 PSME_00002965 PSME_00019029 PSME_00013688 PSME_00003115 PSME_00017648 PSME_00002464 PSME_00022266 PSME_00000724 PSME_00006272 PSME_00002506 PSME_00047318 PSME_00009695 PSME_00012847 PSME_00042456 PSME_00022385 PSME_00011037 PSME_00016177 PSME_00017047 PSME_00011632 PSME_00001367 PSME_00039570
PSME_00001862 PSME_00018249 PSME_00005706 PSME_00041589 PSME_00017963 PSME_00024239 PSME_00007429 PSME_00016319 PSME_00040477 PSME_00057194 PSME_00028194 PSME_00020458 PSME_00016351 PSME_00014670 PSME_00016773 PSME_00019661 PSME_00039836 PSME_00022316 PSME_00021570 PSME_00010107 PSME_00018074 PSME_00043108 PSME_00033478 PSME_00054299 PSME_00043671
PSME_00017478 PSME_00041754 PSME_00033409 PSME_00021195 PSME_00049742 PSME_00020511 PSME_00056414 PSME_00048636 PSME_00048635 PSME_00011111 PSME_00043419 PSME_00034312 PSME_00020579 PSME_00013178 PSME_00034815 PSME_00030300 PSME_00055359 PSME_00023905 PSME_00025250 PSME_00018631 PSME_00028608 PSME_00037781 PSME_00023817 PSME_00004441 PSME_00029546
PSME_00026359 PSME_00005323 PSME_00034314 PSME_00031766 PSME_00043607 PSME_00008773 PSME_00011449 PSME_00008089 PSME_00020209 PSME_00042935 PSME_00034234 PSME_00019847 PSME_00017802 PSME_00014641 PSME_00033690 PSME_00000039 PSME_00031746 PSME_00040200 PSME_00026934 PSME_00012720 PSME_00003177 PSME_00009645 PSME_00036929 PSME_00036257 PSME_00036395
PSME_00041357 PSME_00007363 PSME_00025076 PSME_00049233 PSME_00001340 PSME_00034723 PSME_00008800 PSME_00025527 PSME_00036287 PSME_00049513 PSME_00024417 PSME_00028925 PSME_00031882 PSME_00039334 PSME_00000626 PSME_00030107 PSME_00028518 PSME_00047487 PSME_00043799 PSME_00043687 PSME_00018916 PSME_00002870 PSME_00048141 PSME_00026915 PSME_00002698
PSME_00005119 PSME_00027104 PSME_00010463 PSME_00007539 PSME_00030256 PSME_00006678 PSME_00035175 PSME_00016350 PSME_00004712 PSME_00047953 PSME_00000892 PSME_00001555 PSME_00029287 PSME_00035467 PSME_00051849 PSME_00047375 PSME_00036741 PSME_00029686 PSME_00028385 PSME_00047707 PSME_00044776 PSME_00037449 PSME_00050899 PSME_00043380 PSME_00007784
PSME_00050572 PSME_00028023 PSME_00002502 PSME_00035875 PSME_00053877 PSME_00020928 PSME_00025296 PSME_00029302 PSME_00040353 PSME_00042021 PSME_00056778 PSME_00040757 PSME_00025973 PSME_00006893 PSME_00055475 PSME_00043042 PSME_00039484 PSME_00006704 PSME_00010882 PSME_00053534 PSME_00039918 PSME_00037900 PSME_00024665 PSME_00003681 PSME_00021325
PSME_00032610 PSME_00047971 PSME_00034275 PSME_00041240 PSME_00014566 PSME_00020655 PSME_00039383 PSME_00012580 PSME_00009972 PSME_00014067 PSME_00049490 PSME_00045935 PSME_00038849 PSME_00002222 PSME_00035193 PSME_00028000 PSME_00005420 PSME_00052660 PSME_00023610 PSME_00037780 PSME_00009742 PSME_00011101 PSME_00029544 PSME_00007262 PSME_00000315
PSME_00014265 PSME_00056883 PSME_00013302 PSME_00009629 PSME_00046911 PSME_00041616 PSME_00037317 PSME_00022698 PSME_00005709 PSME_00038667 PSME_00041937 PSME_00004758 PSME_00017908 PSME_00046175 PSME_00028826 PSME_00041684 PSME_00048428 PSME_00018270 PSME_00056504 PSME_00032285 PSME_00044846 PSME_00000143 PSME_00000449 PSME_00006737 PSME_00039745
PSME_00031715 PSME_00016460 PSME_00003309 PSME_00032159 PSME_00018938 PSME_00004903 PSME_00006895 PSME_00002367 PSME_00002622 PSME_00005016 PSME_00021371 PSME_00032117 PSME_00026473 PSME_00018785 PSME_00001572 PSME_00005818 PSME_00007509 PSME_00019388 PSME_00041210 PSME_00021381 PSME_00022592 PSME_00008059 PSME_00014454 PSME_00047572 PSME_00007389
PSME_00033051 PSME_00029541 PSME_00005502 PSME_00022318 PSME_00015394 PSME_00035973 PSME_00047383 PSME_00053474 PSME_00039147 PSME_00016557 PSME_00004053 PSME_00029775 PSME_00027297 PSME_00039694 PSME_00011792 PSME_00026983 PSME_00035159 PSME_00013880 PSME_00038006 PSME_00006039 PSME_00031303 PSME_00042343 PSME_00029244 PSME_00042071 PSME_00045918
PSME_00040002 PSME_00045375 PSME_00019954 PSME_00029908 PSME_00056569 PSME_00029426 PSME_00039577 PSME_00035313 PSME_00002361 PSME_00032447 PSME_00021675 PSME_00030720 PSME_00028735 PSME_00018447 PSME_00029663 PSME_00037188 PSME_00009744 PSME_00055287 PSME_00013054 PSME_00008821 PSME_00043038 PSME_00045984 PSME_00044545 PSME_00005291 PSME_00034010
PSME_00044510 PSME_00047296 PSME_00044252 PSME_00048069 PSME_00013533 PSME_00027603 PSME_00047361 PSME_00055637 PSME_00038850 PSME_00030381 PSME_00039938 PSME_00042841 PSME_00047746 PSME_00051416 PSME_00011394 PSME_00008788 PSME_00025617 PSME_00010736 PSME_00014978 PSME_00000649 PSME_00051217 PSME_00014574 PSME_00027385 PSME_00013348 PSME_00055648
PSME_00000841 PSME_00043175 PSME_00055697 PSME_00055491 PSME_00015503 PSME_00013091 PSME_00000218 PSME_00004787 PSME_00037890 PSME_00003810 PSME_00005641 PSME_00007157 PSME_00035055 PSME_00027671 PSME_00009615 PSME_00015447 PSME_00041907 PSME_00006902 PSME_00019077 PSME_00022507 PSME_00034169 PSME_00015926 PSME_00044236 PSME_00022540 PSME_00022232
PSME_00042980 PSME_00031172 PSME_00021673 PSME_00037655 PSME_00034258 PSME_00000034 PSME_00041100 PSME_00043593 PSME_00014367 PSME_00034136 PSME_00032869 PSME_00001058 PSME_00040036 PSME_00012762 PSME_00056219 PSME_00000811 PSME_00015054 PSME_00038842 PSME_00002216 PSME_00043985 PSME_00006600 PSME_00025776 PSME_00041212
